EMBL GEMs Bartonella tamiae Th307: Murein Recycling
Organism: Bartonella tamiae Th307
11 reactions and 11 genes.
The model file names no subsystems; reactions are grouped by the subsystem or pathway that their identifiers have in BiGG, VMH, KEGG or MetaCyc, so a group may be only a fragment of its pathway.

reaction | equation | compartment | EC | gene rule | PMID
Murein D,D-endopeptidase (murein5px4p) (periplasm) | H2O + Two disacharide linked murein units, pentapeptide crosslinked tetrapeptide (A2pm->D-ala) (middle of chain) -> Two linked disacharide pentapeptide and tetrapeptide murein units (uncrosslinked, middle of chain) | periplasm | - | WP_008038608.1 | -
Murein D,D-endopeptidase (murein4px4px4p) (periplasm) | H2O + Three disacharide linked murein units (tetrapeptide crosslinked tetrapeptide (A2pm->D-ala) & tetrapeptide corsslinked tetrapeptide (A2pm->D-ala)) (middle of chain) -> Three disacharide linked murein units (tetrapeptide crosslinked tetrapeptide (A2pm->D-ala), one uncrosslinked tetrapaptide) (middle of chain) | periplasm | - | WP_008038608.1 | -
Murein lytic transglycosylase (murein4px4p4p) (periplasm) | Three disacharide linked murein units (tetrapeptide crosslinked tetrapeptide (A2pm->D-ala), one uncrosslinked tetrapaptide) (middle of chain) -> N-Acetyl-D-glucosamine(anhydrous)N-Acetylmuramyl-tetrapeptide + Two disacharide linked murein units, tetrapeptide corsslinked tetrapeptide (A2pm->D-ala) (middle of chain) | periplasm | - | WP_008038680.1 or WP_008039080.1 or WP_008040154.1 | -
N-Acetyl-D-glucosamine(anhydrous)N-Acetylmuramyl-tetrapeptide amidase (periplasm) | N-Acetyl-D-glucosamine(anhydrous)N-Acetylmuramyl-tetrapeptide + H2O -> L-alanine-D-glutamate-meso-2,6-diaminoheptanedioate-D-alanine + N-Acetyl-D-glucosamine(anhydrous)N-Acetylmuramic acid | periplasm | - | WP_008039824.1 | -
Murein D,D-endopeptidase (murein4px4p) (periplasm) | H2O + Two disacharide linked murein units, tetrapeptide corsslinked tetrapeptide (A2pm->D-ala) (middle of chain) -> Two linked disacharide tetrapeptide murein units (uncrosslinked, middle of chain) | periplasm | - | WP_008038608.1 | -
Murein lytic transglycosylase (murein4p4p) (periplasm) | Two linked disacharide tetrapeptide murein units (uncrosslinked, middle of chain) -> 2 N-Acetyl-D-glucosamine(anhydrous)N-Acetylmuramyl-tetrapeptide | periplasm | - | WP_008038680.1 or WP_008039080.1 or WP_008040154.1 | -
Murein L,D-endopeptidase (murein3px3p) (periplasm) | H2O + Two disacharide linked murein units, tripeptide crosslinked tripeptide (A2pm->A2pm) (middle of chain) -> Two linked disacharide tripeptide murein units (uncrosslinked, middle of chain) | periplasm | - | WP_008037204.1 or WP_008037493.1 or WP_008038346.1 or WP_008038648.1 or WP_008041002.1 or WP_035000267.1 | -
Murein lytic transglycosylase (murein3p3p) (periplasm) | Two linked disacharide tripeptide murein units (uncrosslinked, middle of chain) -> 2 N-Acetyl-D-glucosamine(anhydrous)N-Acetylmuramyl-tripeptide | periplasm | - | WP_008038680.1 or WP_008039080.1 or WP_008040154.1 | -
N-Acetyl-D-glucosamine(anhydrous)N-Acetylmuramyl-tripeptide amidase (periplasm) | N-Acetyl-D-glucosamine(anhydrous)N-Acetylmuramyl-tripeptide + H2O -> L-alanine-D-glutamate-meso-2,6-diaminoheptanedioate + N-Acetyl-D-glucosamine(anhydrous)N-Acetylmuramic acid | periplasm | - | WP_008039824.1 | -
Murein L,D-endopeptidase (murein5px3p) (periplasm) | H2O + Two disacharide linked murein units, pentapeptide corsslinked tripeptide (A2pm->A2pm) (middle of chain) -> Two linked disacharide pentapeptide and tripeptide murein units (uncrosslinked, middle of chain) | periplasm | - | WP_008037204.1 or WP_008037493.1 or WP_008038346.1 or WP_008038648.1 or WP_008041002.1 or WP_035000267.1 | -
Murein lytic transglycosylase (murein4p3p) (periplasm) | Two linked disacharide tetrapeptide and tripeptide murein units (uncrosslinked, middle of chain) -> N-Acetyl-D-glucosamine(anhydrous)N-Acetylmuramyl-tripeptide + N-Acetyl-D-glucosamine(anhydrous)N-Acetylmuramyl-tetrapeptide | periplasm | - | WP_008038680.1 or WP_008039080.1 or WP_008040154.1 | -